Organism: Brucepastera parasyntrophica RmG11, genome GCF_022376835.1 (Spirochaetota); 8 of 16 orthologous groups of one pathway present.

- RpoA, DNA-directed RNA polymerase, alpha subunit/40 kD subunit (COG0202): K7I13_RS12810 (WP_255946312.1, 351 aa)
- RpoB, DNA-directed RNA polymerase, beta subunit/140 kD subunit (COG0085): K7I13_RS12655 (WP_255946237.1, 1165 aa)
- RpoC, DNA-directed RNA polymerase, beta' subunit/160 kD subunit (COG0086): K7I13_RS12660 (WP_255946239.1, 1409 aa)
- RpoD, DNA-directed RNA polymerase, sigma subunit (sigma70/sigma32) (COG0568): K7I13_RS02470 (WP_255947678.1, 335 aa), K7I13_RS04210 (WP_255948233.1, 277 aa), K7I13_RS04755 (WP_255948409.1, 287 aa)
- RpoE, DNA-directed RNA polymerase specialized sigma subunit, sigma24 family (COG1595): K7I13_RS05145 (WP_255948526.1, 180 aa), K7I13_RS05185 (WP_255948532.1, 194 aa), K7I13_RS09220 (WP_255944973.1, 190 aa)
- RpoN, DNA-directed RNA polymerase specialized sigma subunit, sigma54 homolog (COG1508): K7I13_RS13060 (WP_255946395.1, 473 aa)
- RpoZ, DNA-directed RNA polymerase, subunit K/omega (COG1758): K7I13_RS14980 (WP_255946905.1, 64 aa)
- FliA, DNA-directed RNA polymerase specialized sigma subunit (COG1191): K7I13_RS00130 (WP_255947067.1, 262 aa)
Not found in this genome: RpoE (COG3343), RpoEps (COG5503), RpoF (COG1460), RPB5 (COG2012), RPB7 (COG1095), RPB9 (COG1594), RPB11 (COG1761), RPC10 (COG1996)

Pathway or system: RNA polymerase.
